Histidine metabolism in Oxalobacter formigenes OXCC13
Subsystem of AGORA2 Oxalobacter formigenes OXCC13, a genome-scale metabolic model of Oxalobacter formigenes OXCC13, version 2.01. It holds 12 reactions and 12 genes.
Reactions are grouped by the subsystem they have in other AGORA2 strains.

- ATP + 5-Phospho-alpha-D-ribose 1-diphosphate -> Diphosphate + 1-(5-Phosphoribosyl)-ATP in the cytoplasm. ATP phosphoribosyltransferase (EC 2.4.2.17), encoded by 556269.4.1047_1.peg or 556269.4.1367_2.peg.
- H2O + 1-(5-Phosphoribosyl)-ATP -> H+ + Diphosphate + 1-(5-Phosphoribosyl)-AMP in the cytoplasm. phosphoribosyl-ATP pyrophosphatase (EC 3.6.1.31), encoded by 556269.4.1039_4.peg.
- H2O + 1-(5-Phosphoribosyl)-AMP -> 1-(5-Phosphoribosyl)-5-[(5-phosphoribosylamino)methylideneamino]imidazole-4-carboxamide in the cytoplasm. phosphoribosyl-AMP cyclohydrolase (EC 3.5.4.19), encoded by 556269.4.1040_5.peg.
- 1-(5-Phosphoribosyl)-5-[(5-phosphoribosylamino)methylideneamino]imidazole-4-carboxamide <-> 5-[(5-phospho-1-deoxyribulos-1-ylamino)methylideneamino]-1-(5-phosphoribosyl)imidazole-4-carboxamide in the cytoplasm. 1-(5-phosphoribosyl)-5-[(5-phosphoribosylamino)methylideneamino)imidazole-4-carboxamide isomerase (EC 5.3.1.16), encoded by 556269.4.1042_6.peg.
- L-glutamine + 5-[(5-phospho-1-deoxyribulos-1-ylamino)methylideneamino]-1-(5-phosphoribosyl)imidazole-4-carboxamide -> 5-Amino-1-(5-Phospho-D-ribosyl)imidazole-4-carboxamide + D-erythro-1-(Imidazol-4-yl)glycerol 3-phosphate + L-glutamate + H+ in the cytoplasm. Imidazole-glycerol-3-phosphate synthase (EC 2.4.2.-), encoded by 556269.4.1043_7.peg.
- D-erythro-1-(Imidazol-4-yl)glycerol 3-phosphate -> H2O + 3-(Imidazol-4-yl)-2-oxopropyl phosphate in the cytoplasm. imidazoleglycerol-phosphate dehydratase (EC 4.2.1.19), encoded by 556269.4.1044_8.peg.
- 2-Oxoglutarate + L-Histidinol phosphate <-> L-glutamate + 3-(Imidazol-4-yl)-2-oxopropyl phosphate in the cytoplasm. Histidinol-phosphate aminotransferase (EC 2.6.1.9), encoded by 556269.4.1045_9.peg.
- H2O + L-Histidinol phosphate -> L-Histidinol + phosphate in the cytoplasm. histidinol-phosphatase (EC 3.1.3.15), encoded by 556269.4.324_11.peg.
- H2O + L-Histidinol + 2 NAD+ -> 3 H+ + L-histidine + 2 NADH in the cytoplasm. histidinol dehydrogenase (EC 1.1.1.23), encoded by 556269.4.1046_15.peg.
- L-Histidinol + NAD+ <-> H+ + L-Histidinal + NADH in the cytoplasm. L-histidinol:NAD+ oxidoreductase, encoded by 556269.4.peg.1046.
- H2O + L-Histidinal + NAD+ -> 2 H+ + L-histidine + NADH in the cytoplasm. L-histidinal:NAD+ oxidoreductase, encoded by 556269.4.peg.1046.
- H2O + imidazole-4-acetaldehyde + NAD+ -> 2 H+ + imidazol-4-ylacetate + NADH in the cytoplasm. Imidazole Acetaldeyde Dehydrogenase (EC 1.2.1.3), encoded by 556269.4.peg.58.

Genes: 556269.4.1047_1.peg, 556269.4.1367_2.peg, 556269.4.1046_15.peg, 556269.4.peg.1046, 556269.4.324_11.peg, 556269.4.1045_9.peg, 556269.4.1043_7.peg, 556269.4.1044_8.peg, 556269.4.peg.58, 556269.4.1040_5.peg, 556269.4.1039_4.peg, 556269.4.1042_6.peg